Fatty acid biosynthesis in Dyella choica

Class: Lipid metabolism. Proteins placed by automatic annotation (unreviewed entries).

Member: enoyl-[acyl-carrier-protein] reductase (NADH) (EC 1.3.1.9); trans-2-enoyl-CoA reductase (NAD(+)) (EC 1.3.1.44). Genes: fabV (EKH80_19285, A0A432M1D8)
  a 2,3-saturated acyl-[ACP] + NAD(+) = a (2E)-enoyl-[ACP] + NADH + H(+) [RHEA:10240]
  a 2,3-saturated acyl-CoA + NAD(+) = a (2E)-enoyl-CoA + NADH + H(+) [RHEA:18177]
Member: beta-ketoacyl-[acyl-carrier-protein] synthase III (EC 2.3.1.180). Genes: fabH (EKH80_00800, A0A432MAK4)
  malonyl-[ACP] + acetyl-CoA + H(+) = 3-oxobutanoyl-[ACP] + CO2 + CoA [RHEA:12080]
Member: 3-oxoacyl-[acyl-carrier-protein] reductase (EC 1.1.1.100). Genes: fabG (EKH80_00790, A0A432MAK5)
  a (3R)-hydroxyacyl-[ACP] + NADP(+) = a 3-oxoacyl-[ACP] + NADPH + H(+) [RHEA:17397]
Member: beta-ketoacyl-[acyl-carrier-protein] synthase I (EC 2.3.1.41); beta-ketoacyl-[acyl-carrier-protein] synthase II (EC 2.3.1.179). Genes: fabF (EKH80_00780, A0A3S0R683)
  a fatty acyl-[ACP] + malonyl-[ACP] + H(+) = a 3-oxoacyl-[ACP] + holo-[ACP] + CO2 [RHEA:22836]
  (9Z)-hexadecenoyl-[ACP] + malonyl-[ACP] + H(+) = 3-oxo-(11Z)-octadecenoyl-[ACP] + holo-[ACP] + CO2 [RHEA:55040]
Other members. Genes: EKH80_21085 (A0A3S0PFM9), acpP (EKH80_16620, A0A3S0PH30), acpP (EKH80_00785, A0A3S0PRF4), EKH80_10025 (A0A3S0Q4X2), EKH80_16600 (A0A432M322), EKH80_16555 (A0A432M3K1), EKH80_03640 (A0A432M9Q1), EKH80_02360 (A0A432MBD4)
